Histidine metabolism - Kluyvera genomosp. 3
KEGG pathway kgn00340
Organism: Kluyvera genomosp. 3 (Prokaryotes > Bacteria > Enterobacteria > Kluyvera)
The steps and any description are KEGG's general ones. This genome's genes are matched to them by orthology.
Only part of this genome's gene assignments is listed here.
Class: Metabolism > Amino acid metabolism

[Histidine biosynthesis, PRPP => histidine (module M00026, complete in this genome)]
1) 5-Phospho-alpha-D-ribose 1-diphosphate <=> 1-(5-Phospho-D-ribosyl)-ATP. 1-(5-Phospho-D-ribosyl)-ATP + Diphosphate <=> ATP + 5-Phospho-alpha-D-ribose 1-diphosphate (R01071, EC 2.4.2.17). Catalysed by ATP phosphoribosyltransferase: hisG (GY169_08530).
2) 1-(5-Phospho-D-ribosyl)-ATP => Phosphoribosyl-AMP. 1-(5-Phospho-D-ribosyl)-ATP + H2O <=> Phosphoribosyl-AMP + Diphosphate (R04035, EC 3.6.1.31). Catalysed by phosphoribosyl-AMP cyclohydrolase / phosphoribosyl-ATP pyrophosphohydrolase: GY169_08495.
3) Phosphoribosyl-AMP => 5-(5-Phospho-D-ribosylaminoformimino)-1-(5-phosphoribosyl)-imidazole-4-carboxamide. Phosphoribosyl-AMP + H2O <=> 5-(5-Phospho-D-ribosylaminoformimino)-1-(5-phosphoribosyl)-imidazole-4-carboxamide (R04037, EC 3.5.4.19). Catalysed by phosphoribosyl-AMP cyclohydrolase / phosphoribosyl-ATP pyrophosphohydrolase: GY169_08495.
4) 5-(5-Phospho-D-ribosylaminoformimino)-1-(5-phosphoribosyl)-imidazole-4-carboxamide <=> N-(5'-Phospho-D-1'-ribulosylformimino)-5-amino-1-(5''-phospho-D-ribosyl)-4-imidazolecarboxamide (R04640, EC 5.3.1.16). Catalysed by phosphoribosylformimino-5-aminoimidazole carboxamide ribotide isomerase: hisA (GY169_08505).
5) N-(5'-Phospho-D-1'-ribulosylformimino)-5-amino-1-(5''-phospho-D-ribosyl)-4-imidazolecarboxamide => D-erythro-1-(Imidazol-4-yl)glycerol 3-phosphate. N-(5'-Phospho-D-1'-ribulosylformimino)-5-amino-1-(5''-phospho-D-ribosyl)-4-imidazolecarboxamide + L-Glutamine <=> D-erythro-1-(Imidazol-4-yl)glycerol 3-phosphate + 1-(5'-Phosphoribosyl)-5-amino-4-imidazolecarboxamide + L-Glutamate (R04558, EC 4.3.2.10). Catalysed by imidazole glycerol-phosphate synthase subunit HisF: hisF (GY169_08500); imidazole glycerol-phosphate synthase subunit HisH: hisH (GY169_08510).
6) D-erythro-1-(Imidazol-4-yl)glycerol 3-phosphate => 3-(Imidazol-4-yl)-2-oxopropyl phosphate. D-erythro-1-(Imidazol-4-yl)glycerol 3-phosphate <=> 3-(Imidazol-4-yl)-2-oxopropyl phosphate + H2O (R03457, EC 4.2.1.19). Catalysed by imidazoleglycerol-phosphate dehydratase / histidinol-phosphatase: hisB (GY169_08515).
7) 3-(Imidazol-4-yl)-2-oxopropyl phosphate <=> L-Histidinol phosphate. L-Histidinol phosphate + 2-Oxoglutarate <=> 3-(Imidazol-4-yl)-2-oxopropyl phosphate + L-Glutamate (R03243, EC 2.6.1.9). Catalysed by histidinol-phosphate aminotransferase: hisC (GY169_08520).
8) L-Histidinol phosphate => L-Histidinol. L-Histidinol phosphate + H2O <=> L-Histidinol + Orthophosphate (R03013, EC 3.1.3.15). Catalysed by imidazoleglycerol-phosphate dehydratase / histidinol-phosphatase: hisB.
9) L-Histidinol => L-Histidinal. L-Histidinol + NAD+ <=> L-Histidinal + NADH + H+ (R03012, EC 1.1.1.23). Catalysed by histidinol dehydrogenase: hisD (GY169_08525).
10) L-Histidinal => L-Histidine. L-Histidinal + H2O + NAD+ <=> L-Histidine + NADH + H+ (R01163, EC 1.1.1.23). Catalysed by histidinol dehydrogenase: hisD.

[Further reactions]
L-Glutamate + L-Cysteine => gamma-L-Glutamyl-L-cysteine. ATP + L-Glutamate + L-Cysteine <=> ADP + Orthophosphate + gamma-L-Glutamyl-L-cysteine (R00894, EC 6.3.2.2). Catalysed by glutamate---cysteine ligase: gshA (GY169_05330).

[Modules complete in this genome]
Histidine biosynthesis, PRPP => histidine (M00026)
